Organism: Musa acuminata
Source: MapMan bin assignment (PLAZA 5.0)

Import karyopherin (7):
Ma01_g08260, Ma03_g25410, Ma05_g29460, Ma05_g29580, Ma08_g06370, Ma08_g22990, Ma10_g13340

Export karyopherin (2):
Ma03_g03130, Ma02_g21630

Export karyopherin (2):
Ma06_g13090, Ma10_g17580

Karyopherin (1):
Ma04_g18710

Karyopherin (1):
Ma01_g19360

Export karyopherin (2):
Ma09_g16820, Ma05_g30000

Karyopherin (2):
Ma11_g14970, Ma03_g19350

Karyopherin (1):
Ma03_g25720

Import karyopherin (5):
Ma01_g23270 Ma03_g26410 Ma05_g30450 Ma08_g01740 Ma10_g05230

Import karyopherin (2):
Ma08_g34520, Ma04_g15920

Import karyopherin (3):
Ma04_g17750 Ma06_g06010 Ma05_g14770

Import karyopherin (1):
Ma07_g24030

Import karyopherin (1):
Ma03_g10220

Import karyopherin (1):
Ma10_g23060

Import karyopherin (5):
Ma02_g07990 Ma03_g20350 Ma06_g08250 Ma06_g29630 Ma09_g07130

Export karyopherin (2):
Ma08_g33540 Ma01_g19080

MapMan bin: Protein translocation > nucleus > nucleocytoplasmic transport > cargo receptor activities
Identifier: 23.5.1.2
Parent bin: Protein translocation > nucleus > nucleocytoplasmic transport
Child terms with annotated genes: Protein translocation > nucleus > nucleocytoplasmic transport > cargo receptor activities > import karyopherin (IMPA) (7); Protein translocation > nucleus > nucleocytoplasmic transport > cargo receptor activities > export karyopherin (XPO2) (2); Protein translocation > nucleus > nucleocytoplasmic transport > cargo receptor activities > export karyopherin (XPO3/XPOT) (2); Protein translocation > nucleus > nucleocytoplasmic transport > cargo receptor activities > transport karyopherin (XPO4) (1); Protein translocation > nucleus > nucleocytoplasmic transport > cargo receptor activities > transport karyopherin (XPO5) (1); Protein translocation > nucleus > nucleocytoplasmic transport > cargo receptor activities > export karyopherin (XPO7) (2); Protein translocation > nucleus > nucleocytoplasmic transport > cargo receptor activities > transport karyopherin (TNPO3) (2); Protein translocation > nucleus > nucleocytoplasmic transport > cargo receptor activities > transport karyopherin (PLANTKAP) (1); Protein translocation > nucleus > nucleocytoplasmic transport > cargo receptor activities > import karyopherin (IMB1) (5); Protein translocation > nucleus > nucleocytoplasmic transport > cargo receptor activities > import karyopherin (IMB2) (2); Protein translocation > nucleus > nucleocytoplasmic transport > cargo receptor activities > import karyopherin (IMB3) (3); Protein translocation > nucleus > nucleocytoplasmic transport > cargo receptor activities > import karyopherin (IMB4) (1); Protein translocation > nucleus > nucleocytoplasmic transport > cargo receptor activities > import karyopherin (IMB5) (1); Protein translocation > nucleus > nucleocytoplasmic transport > cargo receptor activities > import karyopherin (KA120) (1); Protein translocation > nucleus > nucleocytoplasmic transport > cargo receptor activities > import karyopherin (SAD2/EMA1) (5); Protein translocation > nucleus > nucleocytoplasmic transport > cargo receptor activities > export karyopherin (XPO1) (2)
